Pathway: Nitrotoluene degradation - Halothiobacillus neapolitanus
KEGG pathway hna00633
Organism: Halothiobacillus neapolitanus (Prokaryotes > Bacteria > other Gammaproteobacteria > Halothiobacillus)
Projected from a reference pathway through KEGG orthologs, so not all of it need apply to this organism.
Class: Metabolism > Xenobiotics biodegradation and metabolism

## Reactions
Trinitrotoluene => 4-Hydroxylamino-2,6-dinitrotoluene. Trinitrotoluene + 2 NADPH + 2 H+ <=> 4-Hydroxylamino-2,6-dinitrotoluene + 2 NADP+ + H2O (R08014, EC 1.-.-.-). Catalysed by N-ethylmaleimide reductase: Hneap_1721.
Trinitrotoluene => 4-Hydroxylamino-2,6-dinitrotoluene. Trinitrotoluene + 2 NADH + 2 H+ <=> 4-Hydroxylamino-2,6-dinitrotoluene + 2 NAD+ + H2O (R08017, EC 1.-.-.-). Catalysed by N-ethylmaleimide reductase: Hneap_1721.
Trinitrotoluene => 2-Hydroxylamino-4,6-dinitrotoluene. Trinitrotoluene + 2 NADH + 2 H+ <=> 2-Hydroxylamino-4,6-dinitrotoluene + 2 NAD+ + H2O (R08042, EC 1.-.-.-). Catalysed by N-ethylmaleimide reductase: Hneap_1721.
